Pathway: Protein export - Lentisphaerota bacterium zth2
KEGG pathway lbv03060
Organism: Lentisphaerota bacterium zth2 (Prokaryotes > Bacteria > Lentisphaerota > unclassified Lentisphaerota)
Derived from the reference map by orthology, which does not show that the pathway is active here.
Only part of this genome's gene assignments is listed here.
Class: Genetic Information Processing > Folding, sorting and degradation

[Genes]
  secA (JYG24_02355): preprotein translocase subunit SecA [K03070; EC 7.4.2.8]
  secE (JYG24_06830): preprotein translocase subunit SecE [K03073]
  secG (JYG24_06390): preprotein translocase subunit SecG [K03075]
  secY (JYG24_10790): preprotein translocase subunit SecY [K03076]
  lepB (JYG24_03840): signal peptidase I [K03100; EC 3.4.21.89]
  lepB (JYG24_12100): signal peptidase I [K03100; EC 3.4.21.89]
  lspA (JYG24_09545): signal peptidase II [K03101; EC 3.4.23.36]
  ffh (JYG24_04820): signal recognition particle subunit SRP54 [K03106; EC 3.6.5.4]
  ftsY (JYG24_09605): fused signal recognition particle receptor [K03110]
  tatC (JYG24_02505): sec-independent protein translocase protein TatC [K03118]
  yajC (JYG24_12140): preprotein translocase subunit YajC [K03210]
  yidC (JYG24_06610): YidC/Oxa1 family membrane protein insertase [K03217]
  secD (JYG24_12145): SecD/SecF fusion protein [K12257]
